Organism: Pseudonocardia endophytica. Proteins placed by automatic annotation (unreviewed entries).

Sub-pathway: (S)-allantoin from urate
Step 1 of 3: factor independent urate hydroxylase (EC 1.7.3.3). Genes: EV378_1687 (A0A4R1HWM2)
  urate + O2 + H2O = 5-hydroxyisourate + H2O2 [RHEA:21368]

Pathway: urate degradation (purine metabolism) in Pseudonocardia endophytica.
